L-leucine biosynthesis in Yimella lutea

Class: Amino-acid biosynthesis. Proteins placed by automatic annotation (unreviewed entries).

Sub-pathway: L-leucine from 3-methyl-2-oxobutanoate
Step 1 of 4: 2-isopropylmalate synthase (EC 2.3.3.13). Genes: leuA (FB459_2709, A0A542EIN8)
  3-methyl-2-oxobutanoate + acetyl-CoA + H2O = (2S)-2-isopropylmalate + CoA + H(+) [RHEA:21524]
Step 2 of 4: 3-isopropylmalate dehydratase (EC 4.2.1.33). Genes: leuD (FB459_2937, A0A542EJ78), leuC (FB459_2938, A0A542EJ79)
  (2R,3S)-3-isopropylmalate = (2S)-2-isopropylmalate [RHEA:32287]
Step 3 of 4: 3-isopropylmalate dehydrogenase (EC 1.1.1.85). Genes: leuB (FB459_1426, A0A542EF87)
  (2R,3S)-3-isopropylmalate + NAD(+) = 4-methyl-2-oxopentanoate + CO2 + NADH [RHEA:32271]
Step 4 of 4: branched-chain-amino-acid transaminase (EC 2.6.1.42). Genes: FB459_1427 (A0A542EF94)
  L-valine + 2-oxoglutarate = 3-methyl-2-oxobutanoate + L-glutamate [RHEA:24813]
  L-isoleucine + 2-oxoglutarate = (S)-3-methyl-2-oxopentanoate + L-glutamate [RHEA:24801]
  L-leucine + 2-oxoglutarate = 4-methyl-2-oxopentanoate + L-glutamate [RHEA:18321]
